5-methoxycarbonylmethyl-2-thiouridine-tRNA biosynthesis in Daphnia pulicaria

Class: tRNA modification. Proteins placed by automatic annotation (unreviewed entries).

Member: tRNA carboxymethyluridine synthase (EC 2.3.1.311). Genes: EOG090X02DF (A0A4Y7MXC7)
  uridine(34) in tRNA + acetyl-CoA + S-adenosyl-L-methionine + H2O = 5-(carboxymethyl)uridine(34) in tRNA + 5'-deoxyadenosine + L-methionine + CoA + 2 H(+) [RHEA:61020]
